Vitamins A and D - action mechanisms
Gallus gallus pathway, WikiPathways WP4342
This pathway was inferred from Homo sapiens pathway WP4342.gpml (WP4342_r136783) with a 100.0% conversion rate.
Classified as: hepatocyte; kidney cell; vitamin D signaling pathway; vitamin D metabolic pathway; vitamin A and metabolites signaling pathway

The active forms of vitamins A and D both activate nuclear receptors. The generation of the vitamin metabolites and their role in the activation of the nuclear receptors is shown in the pathway.

How the pathway is wired:
- UV-B light -> 7-Dehydrocholesterol
- 7-Dehydrocholesterol => Previtamin D3
- Previtamin D3 => Vitamin D3
- Vitamin D3 -> 25(OH)D3
- Vitamin D3 => 25(OH)D3
- 25(OH)D3 => 1,25(OH)2D3
- 25(OH)D3 -> 25(OH)D3
- 1,25(OH)2D3 -> 1,25(OH)2D3
- 1,25(OH)2D3 binds VDR:RXRA complex
- Vitamin D rich diet -> Vitamin D3
- Vitamin D rich diet => Retinol (vit A)
- Vitamin D rich diet -> Beta-carotene
- Retinol (vit A) => Retinal
- Retinal => Retinoic acid
- Beta-carotene => Retinal
- 9-cis-Retinoic acid => ATRA
- 9-cis-Retinoic acid binds RARA:RXRA complex
- ATRA => 9-cis-Retinoic acid
- ATRA binds RARA:RXRA complex

Members (3): VDR, RXRA, RARA

Compounds: Beta-carotene, 7-Dehydrocholesterol, Retinol (vit A), Retinal, ATRA, 9-cis-Retinoic acid, 25(OH)D3, Vitamin D3, Previtamin D3, 1,25(OH)2D3

Diagram labels: Gut; Skin; Liver; Kidney; VDRE; Nucleus; Effector cell
References:
- Mora JR et al. (2008) Vitamin effects on the immune system: vitamins A and D take centre stage. Nat Rev Immunol. PMID 19172691